Organism: Strongyloides ratti. Proteins placed by automatic annotation (unreviewed entries).

Sub-pathway: succinyl-CoA from propanoyl-CoA
Step 1 of 3: propionyl-CoA carboxylase (EC 6.4.1.3). Genes: SRAE_1000083500 (A0A090KYG5)
  propanoyl-CoA + hydrogencarbonate + ATP = (S)-methylmalonyl-CoA + ADP + phosphate + H(+) [RHEA:23720]
  butanoyl-CoA + hydrogencarbonate + ATP = (2S)-ethylmalonyl-CoA + ADP + phosphate + H(+) [RHEA:59520]

Pathway: propanoyl-CoA degradation (metabolic intermediate metabolism) in Strongyloides ratti.
